Amino acid metabolism > biosynthesis > shikimate family > phenylalanine and tyrosine > chorismate mutase
Ostreococcus lucimarinus, MapMan bin assignment (Mercator4 X4, Ensembl Plants 39)

Identifier: 4.1.5.2.1
Parent bin: Amino acid metabolism > biosynthesis > shikimate family > phenylalanine and tyrosine

Genes assigned to this bin (1):
- OSTLU_16515 (hypothetical protein)
